Organism: Bordetella pertussis 18323. Proteins placed by automatic annotation (unreviewed entries).

Sub-pathway: S-adenosyl-L-methionine from L-methionine
Step 1 of 1: methionine adenosyltransferase (EC 2.5.1.6). Genes: metK (BN118_3205, A0A0T7CSG5)
  L-methionine + ATP + H2O = S-adenosyl-L-methionine + phosphate + diphosphate [RHEA:21080]

Pathway: S-adenosyl-L-methionine biosynthesis (amino-acid biosynthesis) in Bordetella pertussis 18323.
